Tricarboxylic acid cycle in Flavisolibacter ginsenosidimutans

Class: Carbohydrate metabolism. Proteins placed by automatic annotation (unreviewed entries).

Sub-pathway: (S)-malate from fumarate
Step 1 of 1: fumarate hydratase (EC 4.2.1.2). Genes: fumC (FSB75_13385, A0A5B8UJH7)
  (S)-malate = fumarate + H2O [RHEA:12460]

Sub-pathway: isocitrate from oxaloacetate
Step 2 of 2: aconitate hydratase (EC 4.2.1.3). Genes: FSB75_04100 (A0A5B8UEL7)
  citrate = D-threo-isocitrate [RHEA:10336]

Sub-pathway: succinate from succinyl-CoA (ligase route)
Step 1 of 1: succinate--CoA ligase (ADP-forming) (EC 6.2.1.5); succinate--CoA ligase (GDP-forming) (EC 6.2.1.4). Genes: sucC (FSB75_09220, A0A5B8UI73), sucD (FSB75_21345, A0A5B8UQS6)
  succinate + ATP + CoA = succinyl-CoA + ADP + phosphate [RHEA:17661]
  GTP + succinate + CoA = succinyl-CoA + GDP + phosphate [RHEA:22120]

Not placed at a step:
Other members. Genes: FSB75_02310 (A0A5B8UF96)
